Organism: Azospirillum palustre. Proteins placed by automatic annotation (unreviewed entries).

Member: 4-hydroxybenzoate polyprenyltransferase (EC 2.5.1.39). Genes: ubiA (CRT60_31415, A0A2B8B8Q6)
  all-trans-octaprenyl diphosphate + 4-hydroxybenzoate = 4-hydroxy-3-(all-trans-octaprenyl)benzoate + diphosphate [RHEA:27782]
Member: 2-methoxy-6-polyprenyl-1,4-benzoquinol methylase (EC 2.1.1.201); demethylmenaquinone methyltransferase (EC 2.1.1.163). Genes: ubiE (CRT60_33530, A0A2B8BAU4)
  a 2-methoxy-6-(all-trans-polyprenyl)benzene-1,4-diol + S-adenosyl-L-methionine = a 5-methoxy-2-methyl-3-(all-trans-polyprenyl)benzene-1,4-diol + S-adenosyl-L-homocysteine + H(+) [RHEA:28286]
  a 2-demethylmenaquinol + S-adenosyl-L-methionine = a menaquinol + S-adenosyl-L-homocysteine + H(+) [RHEA:42640]
Member: 3-demethylubiquinol 3-O-methyltransferase (EC 2.1.1.64); 2-polyprenyl-6-hydroxyphenol methylase (EC 2.1.1.222). Genes: ubiG (CRT60_34210, A0A2B8BA31)
  a 3-demethylubiquinol + S-adenosyl-L-methionine = a ubiquinol + S-adenosyl-L-homocysteine + H(+) [RHEA:44380]
  a 3-(all-trans-polyprenyl)benzene-1,2-diol + S-adenosyl-L-methionine = a 2-methoxy-6-(all-trans-polyprenyl)phenol + S-adenosyl-L-homocysteine + H(+) [RHEA:31411]
Member: 3-demethoxyubiquinol 3-hydroxylase (EC 1.14.99.60). Genes: coq7 (CRT60_33265, A0A2B8BC83)
  a 5-methoxy-2-methyl-3-(all-trans-polyprenyl)benzene-1,4-diol + AH2 + O2 = a 3-demethylubiquinol + A + H2O [RHEA:50908]
Other members. Genes: ubiB (CRT60_33535, A0A2B8B0C1), ubiV (CRT60_12990, A0A2B8BF47), ubiU (CRT60_12995, A0A2B8BJG8), CRT60_09155 (A0A2B8BKN8)

Pathway: ubiquinone biosynthesis (cofactor biosynthesis) in Azospirillum palustre.
